Organism: Spirodela polyrhiza
Source: MapMan bin assignment (PLAZA 5.0)

Genes assigned to this bin (1):
- Spipo1G0098600

MapMan bin: Cell cycle organisation > germline development > gamete fusion > gamete membrane fusogen (HAP2)
Identifier: 13.7.2.1
Parent bin: Cell cycle organisation > germline development > gamete fusion
